L-arginine degradation via ADI pathway in Nocardioides marmotae

Class: Amino-acid degradation. Proteins placed by automatic annotation (unreviewed entries).

Sub-pathway: carbamoyl phosphate from L-arginine
Step 1 of 2: arginine deiminase (EC 3.5.3.6). Genes: arcA (GGQ22_01230, A0A6I3J0I0), arcA (GGQ22_14005, A0A6I3JDJ2)
  L-arginine + H2O = L-citrulline + NH4(+) [RHEA:19597]
